MapMan bin: Protein modification > protein folding and quality control > N-glycan-dependent machinery
Species: Ostreococcus lucimarinus
Database: MapMan bin assignment (Mercator4 X4, Ensembl Plants 39)
Identifier: 18.13.1
Parent bin: Protein modification > protein folding and quality control
Child terms with annotated genes: Protein modification > protein folding and quality control > N-glycan-dependent machinery > CNX-CRT cycle (1); Protein modification > protein folding and quality control > N-glycan-dependent machinery > UGGT UDP-glucose glycoprotein glucosyltransferase (1); Protein modification > protein folding and quality control > N-glycan-dependent machinery > MNL alpha-1,2 exomannosidase (1)

Protein modification > protein folding and quality control > N-glycan-dependent machinery > CNX-CRT cycle (1):
OSTLU_2616

Protein modification > protein folding and quality control > N-glycan-dependent machinery > UGGT UDP-glucose glycoprotein glucosyltransferase (1):
OSTLU_44445

Protein modification > protein folding and quality control > N-glycan-dependent machinery > MNL alpha-1,2 exomannosidase (1):
OSTLU_1860
